Transport, Inner Membrane in Pseudomonas sagittaria JCM 18195
Subsystem of EMBL GEMs Pseudomonas sagittaria JCM 18195, a genome-scale metabolic model of Pseudomonas sagittaria JCM 18195. It holds 141 reactions and 82 genes.
The model file names no subsystems; reactions are grouped by the subsystem or pathway that their identifiers have in BiGG, VMH, KEGG or MetaCyc, so a group may be only a fragment of its pathway.

1. 2-Acyl-sn-glycero-3-phosphoethanolamine (n-C12:0) transporter via facilitated diffusion (periplasm)
   2-Acyl-sn-glycero-3-phosphoethanolamine (n-C12:0) [periplasm] => 2-Acyl-sn-glycero-3-phosphoethanolamine (n-C12:0) [cytosol]

2. 2-Acyl-sn-glycero-3-phosphoethanolamine (n-C14:0) transporter via facilitated diffusion (periplasm)
   2-Acyl-sn-glycero-3-phosphoethanolamine (n-C14:0) [periplasm] => 2-Acyl-sn-glycero-3-phosphoethanolamine (n-C14:0) [cytosol]

3. 2-Acyl-sn-glycero-3-phosphoethanolamine (n-C14:1) transporter via facilitated diffusion (periplasm)
   2-Acyl-sn-glycero-3-phosphoethanolamine (n-C14:1) [periplasm] => 2-Acyl-sn-glycero-3-phosphoethanolamine (n-C14:1) [cytosol]

4. 2-Acyl-sn-glycero-3-phosphoethanolamine (n-C16:1) transporter via facilitated diffusion (periplasm)
   2-Acyl-sn-glycero-3-phosphoethanolamine (n-C16:1) [periplasm] => 2-Acyl-sn-glycero-3-phosphoethanolamine (n-C16:1) [cytosol]

5. 2-Acyl-sn-glycero-3-phosphoethanolamine (n-C18:1) transporter via facilitated diffusion (periplasm)
   2-Acyl-sn-glycero-3-phosphoethanolamine (n-C18:1) [periplasm] => 2-Acyl-sn-glycero-3-phosphoethanolamine (n-C18:1) [cytosol]

6. 2-Acyl-sn-glycero-3-phosphoglycerol (n-C12:0) transporter via facilitated diffusion (periplasm)
   2-Acyl-sn-glycero-3-phosphoglycerol (n-C12:0) [periplasm] => 2-Acyl-sn-glycero-3-phosphoglycerol (n-C12:0) [cytosol]

7. 2-Acyl-sn-glycero-3-phosphoglycerol (n-C14:0) transporter via facilitated diffusion (periplasm)
   2-Acyl-sn-glycero-3-phosphoglycerol (n-C14:0) [periplasm] => 2-Acyl-sn-glycero-3-phosphoglycerol (n-C14:0) [cytosol]

8. 2-Acyl-sn-glycero-3-phosphoglycerol (n-C14:1) transporter via facilitated diffusion (periplasm)
   2-Acyl-sn-glycero-3-phosphoglycerol (n-C14:1) [periplasm] => 2-Acyl-sn-glycero-3-phosphoglycerol (n-C14:1) [cytosol]

9. 2-Acyl-sn-glycero-3-phosphoglycerol (n-C16:0) transporter via facilitated diffusion (periplasm)
   2-Acyl-sn-glycero-3-phosphoglycerol (n-C16:0) [periplasm] => 2-Acyl-sn-glycero-3-phosphoglycerol (n-C16:0) [cytosol]

10. 2-Acyl-sn-glycero-3-phosphoglycerol (n-C16:1) transporter via facilitated diffusion (periplasm)
   2-Acyl-sn-glycero-3-phosphoglycerol (n-C16:1) [periplasm] => 2-Acyl-sn-glycero-3-phosphoglycerol (n-C16:1) [cytosol]

11. 2-Acyl-sn-glycero-3-phosphoglycerol (n-C18:0) transporter via facilitated diffusion (periplasm)
   2-Acyl-sn-glycero-3-phosphoglycerol (n-C18:0) [periplasm] => 2-Acyl-sn-glycero-3-phosphoglycerol (n-C18:0) [cytosol]

12. 2-Acyl-sn-glycero-3-phosphoglycerol (n-C18:1) transporter via facilitated diffusion (periplasm)
   2-Acyl-sn-glycero-3-phosphoglycerol (n-C18:1) [periplasm] => 2-Acyl-sn-glycero-3-phosphoglycerol (n-C18:1) [cytosol]

13. H+/Isovalerate symport (periplasm)
   H+ [periplasm] + 3-Methylbutanoic acid [periplasm] => H+ [cytosol] + 3-Methylbutanoic acid [cytosol]
   Genes: WP_092429994.1

14. Na+/Isovalerate symport (periplasm)
   Sodium [periplasm] + 3-Methylbutanoic acid [periplasm] => Sodium [cytosol] + 3-Methylbutanoic acid [cytosol]
   Genes: WP_092429994.1

15. 4 hydroxyphenylacetate transport in via proton symport periplasm
   H+ [periplasm] + 4-Hydroxyphenylacetate [periplasm] => H+ [cytosol] + 4-Hydroxyphenylacetate [cytosol]
   Genes: WP_092435629.1

16. 4-hydroxy-L-threonine transport
   H+ [periplasm] + 4-Hydroxy-L-threonine [periplasm] <=> 4-Hydroxy-L-threonine [cytosol] + H+ [cytosol]

17. Cisaconitate transport periplasm
   Cis-Aconitate [periplasm] => Cis-Aconitate [cytosol]

18. Acetate reversible transport via proton symport (periplasm)
   Acetate [periplasm] + H+ [periplasm] <=> Acetate [cytosol] + H+ [cytosol]
   Genes: WP_092429994.1

19. Na+/Acetate symport (periplasm)
   Acetate [periplasm] + Sodium [periplasm] <=> Acetate [cytosol] + Sodium [cytosol]
   Genes: WP_092429994.1 or WP_092432302.1

20. D-alanyl-D-alanine (DalaDala) transport via ABC system (periplasm)
   ATP [cytosol] + H2O [cytosol] + D-Alanyl-D-alanine [periplasm] => ADP [cytosol] + D-Alanyl-D-alanine [cytosol] + H+ [cytosol] + Phosphate [cytosol]

21. L-alanine transport in via sodium symport (periplasm)
   L-Alanine [periplasm] + Sodium [periplasm] => L-Alanine [cytosol] + Sodium [cytosol]
   Genes: WP_092430888.1

22. Arsenite transporter via sodium antiport (periplasm)
   Arsenite [cytosol] + Sodium [periplasm] => Sodium [cytosol] + Arsenite [periplasm]
   Genes: WP_092430604.1

23. Butyrate transport via proton symport, reversible (periplasm)
   Butyrate (n-C4:0) [periplasm] + H+ [periplasm] <=> Butyrate (n-C4:0) [cytosol] + H+ [cytosol]
   Genes: WP_092429994.1

24. Butyrate transport via sodium symport (periplasm)
   Butyrate (n-C4:0) [periplasm] + Sodium [periplasm] => Butyrate (n-C4:0) [cytosol] + Sodium [cytosol]
   Genes: WP_092429994.1

25. Benzoate transport in via proton symport (periplasm)
   H+ [periplasm] + Benzoate [periplasm] => H+ [cytosol] + Benzoate [cytosol]
   Genes: WP_092435145.1

26. Calcium transport via ABC system (periplasm), EC 3.6.3.8
   ATP [cytosol] + H2O [cytosol] + Calcium [periplasm] => ADP [cytosol] + Calcium [cytosol] + H+ [cytosol] + Phosphate [cytosol]
   Genes: WP_092430644.1

27. Choline transport via proton symport (periplasm)
   Choline [periplasm] + H+ [periplasm] => Choline [cytosol] + H+ [cytosol]
   Genes: WP_092431630.1

28. Citrate transport periplasm
   Citrate [periplasm] => Citrate [cytosol]

29. CO2 transporter via diffusion (periplasm)
   CO2 [periplasm] <=> CO2 [cytosol]
   Genes: none (spontaneous)

30. L-carnitine outward transport (H+ antiport)
   L-Carnitine [periplasm] + H+ [periplasm] <=> L-Carnitine [cytosol] + H+ [cytosol]
   Genes: WP_092427683.1

31. Cytosine transport in via proton symport (periplasm)
   Cytosine [periplasm] + H+ [periplasm] => Cytosine [cytosol] + H+ [cytosol]
   Genes: WP_092433298.1

32. L-cysteine export via facilitated transport
   L-Cysteine [cytosol] => L-Cysteine [periplasm]
   Genes: WP_092429581.1 or WP_092431062.1

33. D-alanine transport in via proton symport (periplasm)
   D-Alanine [periplasm] + H+ [periplasm] => D-Alanine [cytosol] + H+ [cytosol]

34. D-arabinose transport via proton symport (periplasm)
   H+ [periplasm] + D Arabinose [periplasm] => H+ [cytosol] + D Arabinose [cytosol]
   Genes: WP_092427541.1

35. Ethanesulfonate transport via ABC system (periplasm)
   ATP [cytosol] + H2O [cytosol] + Ethanesulfonate [periplasm] => ADP [cytosol] + Ethanesulfonate [cytosol] + H+ [cytosol] + Phosphate [cytosol]
   Genes: (WP_092430783.1 and WP_092431953.1 and WP_092432992.1) or (WP_092431951.1 and WP_092431953.1 and WP_092431955.1) or (WP_092431953.1 and WP_092432992.1 and WP_092432996.1)

36. Ethanol reversible transport via diffusion (periplasm)
   Ethanol [periplasm] <=> Ethanol [cytosol]
   Genes: none (spontaneous)

37. Iron (II) transport via ABC system (GTP) (periplasm)
   GTP [cytosol] + H2O [cytosol] + Fe2+ [periplasm] => Fe2+ [cytosol] + GDP [cytosol] + H+ [cytosol] + Phosphate [cytosol]
   Genes: WP_092427852.1

38. Iron (III) transport via ABC system (GTP) (periplasm)
   GTP [cytosol] + H2O [cytosol] + Fe3+ [periplasm] => Fe3+ [cytosol] + GDP [cytosol] + H+ [cytosol] + Phosphate [cytosol]
   Genes: WP_092427852.1

39. Formamide transport
   Formamide [cytosol] <=> Formamide [periplasm]

40. Sn-glycerol-3-phosphoethanolamine transport via ABC system (periplasm)
   ATP [cytosol] + H2O [cytosol] + Sn-Glycero-3-phosphoethanolamine [periplasm] => ADP [cytosol] + Sn-Glycero-3-phosphoethanolamine [cytosol] + H+ [cytosol] + Phosphate [cytosol]

41. D-galacturonate transport via proton symport, reversible (periplasm)
   D-Galacturonate [periplasm] + H+ [periplasm] <=> D-Galacturonate [cytosol] + H+ [cytosol]
   Genes: WP_092428639.1 or WP_092428806.1

42. D-glucuronate transport via proton symport, reversible (periplasm)
   D-Glucuronate [periplasm] + H+ [periplasm] <=> D-Glucuronate [cytosol] + H+ [cytosol]
   Genes: WP_092428639.1 or WP_092428806.1

43. Glycerol-3-phosphate : phosphate antiporter (periplasm)
   Phosphate [cytosol] + Glycerol 3-phosphate [periplasm] => Glycerol 3-phosphate [cytosol] + Phosphate [periplasm]

44. Glycolate transport via proton symport, reversible (periplasm)
   Glycolate [periplasm] + H+ [periplasm] <=> Glycolate [cytosol] + H+ [cytosol]
   Genes: WP_092432880.1

45. Glycolate transport via sodium symport (periplasm)
   Glycolate [periplasm] + Sodium [periplasm] => Glycolate [cytosol] + Sodium [cytosol]
   Genes: WP_092432302.1

46. Glycerol transport via channel (periplasm)
   Glycerol [cytosol] <=> Glycerol [periplasm]
   Genes: none (spontaneous)

47. Glycine transport in via sodium symport (periplasm)
   Glycine [periplasm] + Sodium [periplasm] => Glycine [cytosol] + Sodium [cytosol]
   Genes: WP_092430888.1

48. Guanine transport via diffusion (periplasm)
   Guanine [periplasm] <=> Guanine [cytosol]

49. H2O transport via diffusion (periplasm)
   H2O [periplasm] <=> H2O [cytosol]
   Genes: none (spontaneous)

50. 3-hydroxycinnamic acid transport via proton symport, reversible (periplasm)
   3-hydroxycinnamic acid [periplasm] + H+ [periplasm] <=> 3-hydroxycinnamic acid [cytosol] + H+ [cytosol]
   Genes: WP_092433936.1

51. Hexanoate transport via proton symport, reversible (periplasm)
   H+ [periplasm] + Hexanoate (n-C6:0) [periplasm] <=> H+ [cytosol] + Hexanoate (n-C6:0) [cytosol]

52. L-histidine transport via ABC system (periplasm), EC 3.6.3.21
   ATP [cytosol] + H2O [cytosol] + L-Histidine [periplasm] => ADP [cytosol] + H+ [cytosol] + L-Histidine [cytosol] + Phosphate [cytosol]
   Genes: WP_092427858.1 and WP_092427860.1 and WP_092427862.1 and WP_092427923.1

53. L-histidine reversible transport via proton symport (periplasm)
   H+ [periplasm] + L-Histidine [periplasm] <=> H+ [cytosol] + L-Histidine [cytosol]

54. 3-(3-hydroxyphenyl)propionate transport via proton symport, reversible (periplasm)
   3-(3-hydroxy-phenyl)propionate [periplasm] + H+ [periplasm] <=> 3-(3-hydroxy-phenyl)propionate [cytosol] + H+ [cytosol]
   Genes: WP_092433936.1

55. ICITt kt
   H+ [periplasm] + Isocitrate [periplasm] <=> H+ [cytosol] + Isocitrate [cytosol]

56. L-isoleucine transport via ABC system (periplasm)
   ATP [cytosol] + H2O [cytosol] + L-Isoleucine [periplasm] => ADP [cytosol] + H+ [cytosol] + L-Isoleucine [cytosol] + Phosphate [cytosol]
   Genes: (WP_092431879.1 and WP_092431881.1 and WP_092431883.1 and WP_092431886.1 and WP_092432128.1) or (WP_092432591.1 and WP_092432593.1 and WP_092432594.1 and WP_092432596.1 and WP_092432763.1)

57. L-isoleucine reversible transport via proton symport (periplasm)
   H+ [periplasm] + L-Isoleucine [periplasm] <=> H+ [cytosol] + L-Isoleucine [cytosol]
   Genes: WP_092429164.1

58. Isethionate transport via ABC system (periplasm)
   ATP [cytosol] + H2O [cytosol] + Isethionic acid [periplasm] => ADP [cytosol] + H+ [cytosol] + Isethionic acid [cytosol] + Phosphate [cytosol]
   Genes: (WP_092430783.1 and WP_092431953.1 and WP_092432992.1) or (WP_092431951.1 and WP_092431953.1 and WP_092431955.1) or (WP_092431953.1 and WP_092432992.1 and WP_092432996.1)

59. KDO(2)-lipid IV A transport via ABC system (periplasm)
   ATP [cytosol] + H2O [cytosol] + KDO(2)-lipid IV(A) [cytosol] => ADP [cytosol] + H+ [cytosol] + Phosphate [cytosol] + KDO(2)-lipid IV(A) [periplasm]
   Genes: WP_092433852.1

60. L-leucine transport via ABC system (periplasm)
   ATP [cytosol] + H2O [cytosol] + L-Leucine [periplasm] => ADP [cytosol] + H+ [cytosol] + L-Leucine [cytosol] + Phosphate [cytosol]
   Genes: (WP_092428013.1 and WP_092428014.1 and WP_092429097.1 and WP_092435131.1) or (WP_092428013.1 and WP_092429532.1 and WP_092431883.1 and WP_092434073.1 and WP_092435131.1) or (WP_092428013.1 and WP_092429532.1 and WP_092434073.1 and WP_092435128.1 and WP_092435131.1) or (WP_092431879.1 and WP_092431881.1 and WP_092431883.1 and WP_092431886.1 and WP_092432128.1) or (WP_092432591.1 and WP_092432593.1 and WP_092432594.1 and WP_092432596.1 and WP_092432763.1)

61. L-leucine reversible transport via proton symport (periplasm)
   H+ [periplasm] + L-Leucine [periplasm] <=> H+ [cytosol] + L-Leucine [cytosol]
   Genes: WP_092429164.1

62. L-lactate reversible transport via proton symport (periplasm)
   H+ [periplasm] + L-Lactate [periplasm] <=> H+ [cytosol] + L-Lactate [cytosol]
   Genes: WP_092432880.1

63. Methanol reversible transport via diffusion (periplasm)
   Methanol [periplasm] <=> Methanol [cytosol]
   Genes: none (spontaneous)

64. Methanesulfonate transport via ABC system (periplasm)
   ATP [cytosol] + H2O [cytosol] + Methanesulfonate [periplasm] => ADP [cytosol] + H+ [cytosol] + Methanesulfonate [cytosol] + Phosphate [cytosol]
   Genes: (WP_092430783.1 and WP_092431953.1 and WP_092432992.1) or (WP_092431951.1 and WP_092431953.1 and WP_092431955.1) or (WP_092431953.1 and WP_092432992.1 and WP_092432996.1)

65. XYLtpp
   M-Xylene [periplasm] <=> M-Xylene [cytosol]

66. Ammonium transport out via K+ antiport (periplasm)
   Potassium [cytosol] + Ammonium [periplasm] => Ammonium [cytosol] + Potassium [periplasm]
   Genes: WP_092432229.1

67. Nitrate transport via ABC system (periplasm), EC 3.6.3.26
   ATP [cytosol] + H2O [cytosol] + Nitrate [periplasm] => ADP [cytosol] + H+ [cytosol] + Nitrate [cytosol] + Phosphate [cytosol]
   Genes: WP_092429042.1 and WP_092429054.1

68. Phosphatidate transport via ABC system (n-C12:0, periplasm)
   ATP [cytosol] + H2O [cytosol] + 1,2-didodecanoyl-sn-glycerol 3-phosphate [cytosol] => ADP [cytosol] + H+ [cytosol] + Phosphate [cytosol] + 1,2-didodecanoyl-sn-glycerol 3-phosphate [periplasm]
   Genes: WP_092433852.1

69. Phosphatidate transport via ABC system (n-C14:0, periplasm)
   ATP [cytosol] + H2O [cytosol] + 1,2-ditetradecanoyl-sn-glycerol 3-phosphate [cytosol] => ADP [cytosol] + H+ [cytosol] + Phosphate [cytosol] + 1,2-ditetradecanoyl-sn-glycerol 3-phosphate [periplasm]
   Genes: WP_092433852.1

70. Phosphatidate transport via ABC system (n-C14:1, periplasm)
   ATP [cytosol] + H2O [cytosol] + 1,2-ditetradec-7-enoyl-sn-glycerol 3-phosphate [cytosol] => ADP [cytosol] + H+ [cytosol] + Phosphate [cytosol] + 1,2-ditetradec-7-enoyl-sn-glycerol 3-phosphate [periplasm]
   Genes: WP_092433852.1

71. Phosphatidate transport via ABC system (n-C16:0, periplasm)
   ATP [cytosol] + H2O [cytosol] + 1,2-dihexadecanoyl-sn-glycerol 3-phosphate [cytosol] => ADP [cytosol] + H+ [cytosol] + Phosphate [cytosol] + 1,2-dihexadecanoyl-sn-glycerol 3-phosphate [periplasm]
   Genes: WP_092433852.1

72. Phosphatidate transport via ABC system (n-C16:1, periplasm)
   ATP [cytosol] + H2O [cytosol] + 1,2-dihexadec-9-enoyl-sn-glycerol 3-phosphate [cytosol] => ADP [cytosol] + H+ [cytosol] + Phosphate [cytosol] + 1,2-dihexadec-9-enoyl-sn-glycerol 3-phosphate [periplasm]
   Genes: WP_092433852.1

73. Phosphatidate transport via ABC system (n-C18:0, periplasm)
   ATP [cytosol] + H2O [cytosol] + 1,2-dioctadecanoyl-sn-glycerol 3-phosphate [cytosol] => ADP [cytosol] + H+ [cytosol] + Phosphate [cytosol] + 1,2-dioctadecanoyl-sn-glycerol 3-phosphate [periplasm]
   Genes: WP_092433852.1

74. Phosphatidate transport via ABC system (n-C18:1, periplasm)
   ATP [cytosol] + H2O [cytosol] + 1,2-dioctadec-11-enoyl-sn-glycerol 3-phosphate [cytosol] => ADP [cytosol] + H+ [cytosol] + Phosphate [cytosol] + 1,2-dioctadec-11-enoyl-sn-glycerol 3-phosphate [periplasm]
   Genes: WP_092433852.1

75. Phenylacetic acid transport via sodium symport MSF
   Sodium [periplasm] + Phenylacetic acid [periplasm] <=> Sodium [cytosol] + Phenylacetic acid [cytosol]
   Genes: WP_092432302.1

76. Phosphatidylethanolamine transport via ABC system (n-C12:0, periplasm)
   ATP [cytosol] + H2O [cytosol] + Phosphatidylethanolamine (didodecanoyl, n-C12:0) [cytosol] => ADP [cytosol] + H+ [cytosol] + Phosphate [cytosol] + Phosphatidylethanolamine (didodecanoyl, n-C12:0) [periplasm]
   Genes: WP_092430237.1 or WP_092433852.1

77. Phosphatidylethanolamine transport via ABC system (n-C14:0, periplasm)
   ATP [cytosol] + H2O [cytosol] + Phosphatidylethanolamine (ditetradecanoyl, n-C14:0) [cytosol] => ADP [cytosol] + H+ [cytosol] + Phosphate [cytosol] + Phosphatidylethanolamine (ditetradecanoyl, n-C14:0) [periplasm]
   Genes: WP_092433852.1

78. Phosphatidylethanolamine transport via ABC system (n-C14:1, periplasm)
   ATP [cytosol] + H2O [cytosol] + Phosphatidylethanolamine (ditetradec-7-enoyl, n-C14:1) [cytosol] => ADP [cytosol] + H+ [cytosol] + Phosphate [cytosol] + Phosphatidylethanolamine (ditetradec-7-enoyl, n-C14:1) [periplasm]
   Genes: WP_092433852.1

79. Phosphatidylethanolamine transport via ABC system (n-C16:0, periplasm)
   ATP [cytosol] + H2O [cytosol] + Phosphatidylethanolamine (dihexadecanoyl, n-C16:0) [cytosol] => ADP [cytosol] + H+ [cytosol] + Phosphate [cytosol] + Phosphatidylethanolamine (dihexadecanoyl, n-C16:0) [periplasm]
   Genes: WP_092430237.1 or WP_092433852.1

80. Phosphatidylethanolamine transport via ABC system (n-C16:1, periplasm)
   ATP [cytosol] + H2O [cytosol] + Phosphatidylethanolamine (dihexadec-9enoyl, n-C16:1) [cytosol] => ADP [cytosol] + H+ [cytosol] + Phosphate [cytosol] + Phosphatidylethanolamine (dihexadec-9enoyl, n-C16:1) [periplasm]
   Genes: WP_092430237.1 or WP_092433852.1

81. Phosphatidylethanolamine transport via ABC system (n-C18:0, periplasm)
   ATP [cytosol] + H2O [cytosol] + Phosphatidylethanolamine (dioctadecanoyl, n-C18:0) [cytosol] => ADP [cytosol] + H+ [cytosol] + Phosphate [cytosol] + Phosphatidylethanolamine (dioctadecanoyl, n-C18:0) [periplasm]
   Genes: WP_092430237.1 or WP_092433852.1

82. Phosphatidylethanolamine transport via ABC system (n-C18:1, periplasm)
   ATP [cytosol] + H2O [cytosol] + Phosphatidylethanolamine (dioctadec-11-enoyl, n-C18:1) [cytosol] => ADP [cytosol] + H+ [cytosol] + Phosphate [cytosol] + Phosphatidylethanolamine (dioctadec-11-enoyl, n-C18:1) [periplasm]
   Genes: WP_092430237.1 or WP_092433852.1

83. Phosphatidylglycerol transport via ABC system (n-C12:0, periplasm)
   ATP [cytosol] + H2O [cytosol] + Phosphatidylglycerol (didodecanoyl, n-C12:0) [cytosol] => ADP [cytosol] + H+ [cytosol] + Phosphate [cytosol] + Phosphatidylglycerol (didodecanoyl, n-C12:0) [periplasm]
   Genes: WP_092433852.1

84. Phosphatidylglycerol transport via ABC system (n-C14:0, periplasm)
   ATP [cytosol] + H2O [cytosol] + Phosphatidylglycerol (ditetradecanoyl, n-C14:0) [cytosol] => ADP [cytosol] + H+ [cytosol] + Phosphate [cytosol] + Phosphatidylglycerol (ditetradecanoyl, n-C14:0) [periplasm]
   Genes: WP_092433852.1

85. Phosphatidylglycerol transport via ABC system (n-C14:1, periplasm)
   ATP [cytosol] + H2O [cytosol] + Phosphatidylglycerol (ditetradec-7-enoyl, n-C14:1) [cytosol] => ADP [cytosol] + H+ [cytosol] + Phosphate [cytosol] + Phosphatidylglycerol (ditetradec-7-enoyl, n-C14:1) [periplasm]
   Genes: WP_092433852.1

86. Phosphatidylglycerol transport via ABC system (n-C16:0, periplasm)
   ATP [cytosol] + H2O [cytosol] + Phosphatidylglycerol (dihexadecanoyl, n-C16:0) [cytosol] => ADP [cytosol] + H+ [cytosol] + Phosphate [cytosol] + Phosphatidylglycerol (dihexadecanoyl, n-C16:0) [periplasm]
   Genes: WP_092433852.1

87. Phosphatidylglycerol transport via ABC system (n-C16:1, periplasm)
   ATP [cytosol] + H2O [cytosol] + Phosphatidylglycerol (dihexadec-9-enoyl, n-C16:1) [cytosol] => ADP [cytosol] + H+ [cytosol] + Phosphate [cytosol] + Phosphatidylglycerol (dihexadec-9-enoyl, n-C16:1) [periplasm]
   Genes: WP_092433852.1

88. Phosphatidylglycerol transport via ABC system (n-C18:0, periplasm)
   ATP [cytosol] + H2O [cytosol] + Phosphatidylglycerol (dioctadecanoyl, n-C18:0) [cytosol] => ADP [cytosol] + H+ [cytosol] + Phosphate [cytosol] + Phosphatidylglycerol (dioctadecanoyl, n-C18:0) [periplasm]
   Genes: WP_092433852.1

89. Phosphatidylglycerol transport via ABC system (n-C18:1, periplasm)
   ATP [cytosol] + H2O [cytosol] + Phosphatidylglycerol (dioctadec-11-enoyl, n-C18:1) [cytosol] => ADP [cytosol] + H+ [cytosol] + Phosphate [cytosol] + Phosphatidylglycerol (dioctadec-11-enoyl, n-C18:1) [periplasm]
   Genes: WP_092433852.1

90. Phosphatidylglycerophosphate transport via ABC system (n-C12:0, periplasm)
   ATP [cytosol] + H2O [cytosol] + Phosphatidylglycerophosphate (didodecanoyl, n-C12:0) [cytosol] => ADP [cytosol] + H+ [cytosol] + Phosphate [cytosol] + Phosphatidylglycerophosphate (didodecanoyl, n-C12:0) [periplasm]
   Genes: WP_092430237.1 or WP_092433852.1

91. Phosphatidylglycerophosphate transport via ABC system (n-C16:0, periplasm)
   ATP [cytosol] + H2O [cytosol] + Phosphatidylglycerophosphate (dihexadecanoyl, n-C16:0) [cytosol] => ADP [cytosol] + H+ [cytosol] + Phosphate [cytosol] + Phosphatidylglycerophosphate (dihexadecanoyl, n-C16:0) [periplasm]
   Genes: WP_092430237.1 or WP_092433852.1

92. Phosphatidylglycerophosphate transport via ABC system (n-C16:1, periplasm)
   ATP [cytosol] + H2O [cytosol] + Phosphatidylglycerophosphate (dihexadec-9-enoyl, n-C16:1) [cytosol] => ADP [cytosol] + H+ [cytosol] + Phosphate [cytosol] + Phosphatidylglycerophosphate (dihexadec-9-enoyl, n-C16:1) [periplasm]
   Genes: WP_092430237.1 or WP_092433852.1

93. Phosphatidylglycerophosphate transport via ABC system (n-C18:0, periplasm)
   ATP [cytosol] + H2O [cytosol] + Phosphatidylglycerophosphate (dioctadecanoyl, n-C18:0) [cytosol] => ADP [cytosol] + H+ [cytosol] + Phosphate [cytosol] + Phosphatidylglycerophosphate (dioctadecanoyl, n-C18:0) [periplasm]
   Genes: WP_092430237.1 or WP_092433852.1

94. Phosphatidylglycerophosphate transport via ABC system (n-C18:1, periplasm)
   ATP [cytosol] + H2O [cytosol] + Phosphatidylglycerophosphate (dioctadec-11-enoyl, n-C18:1) [cytosol] => ADP [cytosol] + H+ [cytosol] + Phosphate [cytosol] + Phosphatidylglycerophosphate (dioctadec-11-enoyl, n-C18:1) [periplasm]
   Genes: WP_092430237.1 or WP_092433852.1

95. L-phenylalanine reversible transport via proton symport (periplasm)
   H+ [periplasm] + L-Phenylalanine [periplasm] <=> H+ [cytosol] + L-Phenylalanine [cytosol]
   Genes: WP_092433554.1

96. H+/Propionate symporter (periplasm)
   H+ [periplasm] + Propionate (n-C3:0) [periplasm] => H+ [cytosol] + Propionate (n-C3:0) [cytosol]
   Genes: WP_092429994.1

97. Na+/Propionate symporter (periplasm)
   Sodium [periplasm] + Propionate (n-C3:0) [periplasm] => Sodium [cytosol] + Propionate (n-C3:0) [cytosol]
   Genes: WP_092429994.1 or WP_092433977.1

98. L-Prolinylglycine (Pro-Gly) transport via ABC system (periplasm)
   ATP [cytosol] + H2O [cytosol] + L-Prolinylglycine [periplasm] => ADP [cytosol] + H+ [cytosol] + Phosphate [cytosol] + L-Prolinylglycine [cytosol]

99. L-proline reversible transport via proton symport (periplasm)
   H+ [periplasm] + L-Proline [periplasm] <=> H+ [cytosol] + L-Proline [cytosol]
   Genes: WP_092427683.1

100. Na+/Proline-L symporter (periplasm)
   Sodium [periplasm] + L-Proline [periplasm] => Sodium [cytosol] + L-Proline [cytosol]
   Genes: WP_092433977.1

101. Putrescine transport via ABC system (periplasm), EC 3.6.3.31
   ATP [cytosol] + H2O [cytosol] + Putrescine [periplasm] => ADP [cytosol] + H+ [cytosol] + Phosphate [cytosol] + Putrescine [cytosol]
   Genes: WP_092432992.1 or (WP_092431425.1 and WP_092431428.1 and WP_092431430.1 and WP_092431432.1) or (WP_092431753.1 and WP_092431756.1 and WP_092431758.1 and WP_092431760.1) or (WP_092431756.1 and WP_092431758.1 and WP_092431760.1 and WP_092431824.1)

102. Putrescine/ornithine antiporter (periplasm)
   Ornithine [cytosol] + Putrescine [periplasm] <=> Putrescine [cytosol] + Ornithine [periplasm]
   Genes: WP_092430714.1

103. Ornithine transport via ABC system (periplasm), EC 3.6.3.21
   ATP [cytosol] + H2O [cytosol] + Ornithine [periplasm] => ADP [cytosol] + H+ [cytosol] + Ornithine [cytosol] + Phosphate [cytosol]
   Genes: (WP_092427860.1 and WP_092427862.1 and WP_092427923.1) or (WP_092427858.1 and WP_092427860.1 and WP_092427862.1 and WP_092427923.1)

104. Putrescine transport in via proton symport
   H+ [periplasm] + Putrescine [periplasm] => H+ [cytosol] + Putrescine [cytosol]
   Genes: WP_092430714.1

105. P XYLtpp
   P-methyltoluene [periplasm] <=> P-methyltoluene [cytosol]

106. Pyruvate reversible transport via proton symport (periplasm)
   H+ [periplasm] + Pyruvate [periplasm] <=> H+ [cytosol] + Pyruvate [cytosol]
   Genes: WP_092429994.1

107. Pyruvate transport via sodium symport
   Sodium [periplasm] + Pyruvate [periplasm] => Sodium [cytosol] + Pyruvate [cytosol]
   Genes: WP_092429994.1

108. Salmochelin S4 transport via ABC system periplasm
   ATP [cytosol] + H2O [cytosol] + Salmochelin-S4 [cytosol] => ADP [cytosol] + H+ [cytosol] + Phosphate [cytosol] + Salmochelin-S4 [periplasm]
   Genes: WP_092429019.1

109. L-serine via sodium symport (periplasm)
   Sodium [periplasm] + L-Serine [periplasm] => Sodium [cytosol] + L-Serine [cytosol]
   Genes: WP_092429867.1

110. Spermidine transport via ABC system (periplasm), EC 3.6.3.31
   ATP [cytosol] + H2O [cytosol] + Spermidine [periplasm] => ADP [cytosol] + H+ [cytosol] + Phosphate [cytosol] + Spermidine [cytosol]
   Genes: WP_092431425.1 and WP_092431428.1 and WP_092431430.1 and WP_092431432.1

111. D Tartrate facilitated transport periplasm
   D-tartrate [periplasm] <=> D-tartrate [cytosol]

112. Taurine transport via ABC system (periplasm), EC 3.6.3.36
   ATP [cytosol] + H2O [cytosol] + Taurine [periplasm] => ADP [cytosol] + H+ [cytosol] + Phosphate [cytosol] + Taurine [cytosol]
   Genes: WP_092431951.1 and WP_092431953.1 and WP_092431955.1

113. L-tyrosine reversible transport via proton symport (periplasm)
   H+ [periplasm] + L-Tyrosine [periplasm] <=> H+ [cytosol] + L-Tyrosine [cytosol]
   Genes: WP_092433554.1

114. L-valine transport via ABC system (periplasm)
   ATP [cytosol] + H2O [cytosol] + L-Valine [periplasm] => ADP [cytosol] + H+ [cytosol] + Phosphate [cytosol] + L-Valine [cytosol]
   Genes: (WP_092431879.1 and WP_092431881.1 and WP_092431883.1 and WP_092431886.1 and WP_092432128.1) or (WP_092432591.1 and WP_092432593.1 and WP_092432594.1 and WP_092432596.1 and WP_092432763.1)

115. L-valine reversible transport via proton symport (periplasm)
   H+ [periplasm] + L-Valine [periplasm] <=> H+ [cytosol] + L-Valine [cytosol]
   Genes: WP_092429164.1

116. Vanillateproton symport transport
   H+ [periplasm] + Vanillate [periplasm] <=> H+ [cytosol] + Vanillate [cytosol]

117. L-xylulose transport in via proton symport (periplasm)
   H+ [periplasm] + L-Xylulose [periplasm] => H+ [cytosol] + L-Xylulose [cytosol]
   Genes: WP_092428374.1 and WP_092428376.1 and WP_092428378.1

118. L-arabinose transport via proton symport (periplasm)
   L-Arabinose [periplasm] + H+ [periplasm] <=> L-Arabinose [cytosol] + H+ [cytosol]

119. L-arabinose transport via proton antiport (periplasm)
   L-Arabinose [cytosol] + H+ [periplasm] => H+ [cytosol] + L-Arabinose [periplasm]
   Genes: WP_092429280.1

120. L-arginine transport via ABC system (periplasm), EC 3.6.3.21
   ATP [cytosol] + H2O [cytosol] + L-Arginine [periplasm] => ADP [cytosol] + L-Arginine [cytosol] + H+ [cytosol] + Phosphate [cytosol]
   Genes: (WP_092427860.1 and WP_092427862.1 and WP_092427923.1) or (WP_092427858.1 and WP_092427860.1 and WP_092427862.1 and WP_092427923.1)

121. Arginine/agmatine antiport (periplasm)
   Agmatine [cytosol] + L-Arginine [periplasm] <=> L-Arginine [cytosol] + Agmatine [periplasm]
   Genes: WP_092427561.1

122. L-arginine transport out via proton antiport (cytoplasm to periplasm)
   L-Arginine [cytosol] + H+ [periplasm] => H+ [cytosol] + L-Arginine [periplasm]
   Genes: WP_092427121.1

123. Arsenate reversible transport via symport (periplasm)
   H+ [periplasm] + Arsenate [periplasm] <=> Arsenate [cytosol] + H+ [cytosol]

124. Arsenate transporter via sodium antiport (periplasm)
   Arsenate [cytosol] + Sodium [periplasm] => Sodium [cytosol] + Arsenate [periplasm]
   Genes: WP_092430604.1

125. Lysine/Cadaverine antiporter (periplasm)
   1,5-Diaminopentane [cytosol] + H+ [periplasm] + L-Lysine [periplasm] => H+ [cytosol] + L-Lysine [cytosol] + 1,5-Diaminopentane [periplasm]
   Genes: WP_092427561.1

126. L-lysine transport out via proton antiport (cytoplasm to periplasm)
   L-Lysine [cytosol] + H+ [periplasm] => H+ [cytosol] + L-Lysine [periplasm]
   Genes: WP_092427121.1

127. L-lysine transport via ABC system (periplasm), EC 3.6.3.21
   ATP [cytosol] + H2O [cytosol] + L-Lysine [periplasm] => ADP [cytosol] + H+ [cytosol] + L-Lysine [cytosol] + Phosphate [cytosol]
   Genes: (WP_092427860.1 and WP_092427862.1 and WP_092427923.1) or (WP_092427858.1 and WP_092427860.1 and WP_092427862.1 and WP_092427923.1) or (WP_092429492.1 and WP_092433534.1 and WP_092433536.1 and WP_092433538.1)

128. D-carnitine outward transport (H+ antiport)
   D-Carnitine [periplasm] + H+ [periplasm] <=> D-Carnitine [cytosol] + H+ [cytosol]
   Genes: WP_092427683.1

129. L-carnitine/D-carnitine antiporter (periplasm)
   D-Carnitine [cytosol] + L-Carnitine [periplasm] => L-Carnitine [cytosol] + D-Carnitine [periplasm]

130. Formate transport via proton symport (uptake only, periplasm)
   Formate [periplasm] + H+ [periplasm] => Formate [cytosol] + H+ [cytosol]
   Genes: WP_092432960.1

131. Formate transport via diffusion (cytoplasm to periplasm)
   Formate [cytosol] => Formate [periplasm]
   Genes: WP_092432960.1

132. Oxalate:Formate antiporter (periplasm)
   Formate [cytosol] + Oxalate [periplasm] <=> Oxalate [cytosol] + Formate [periplasm]
   Genes: WP_092427565.1

133. Indole transport via proton symport, irreversible (periplasm)
   H+ [cytosol] + Indole [cytosol] => H+ [periplasm] + Indole [periplasm]
   Genes: WP_092429505.1 or (WP_092429503.1 and WP_092431361.1) or (WP_092429503.1 and WP_092430847.1 and WP_092431361.1)

134. Indole transport via proton symport, reversible (periplasm)
   H+ [periplasm] + Indole [periplasm] <=> H+ [cytosol] + Indole [cytosol]

135. Lactose transport via proton aniport (periplasm)
   Lactose [cytosol] + H+ [periplasm] => H+ [cytosol] + Lactose [periplasm]
   Genes: WP_092429280.1

136. Lactose transport via proton symport (periplasm)
   H+ [periplasm] + Lactose [periplasm] <=> H+ [cytosol] + Lactose [cytosol]

137. Melibiose transport in via symport (periplasm)
   H+ [periplasm] + Melibiose [periplasm] => H+ [cytosol] + Melibiose [cytosol]

138. Melibiose transport in via antiport (periplasm)
   Melibiose [cytosol] + H+ [periplasm] => H+ [cytosol] + Melibiose [periplasm]
   Genes: WP_092429280.1

139. L-threonine transport via ABC system (periplasm)
   ATP [cytosol] + H2O [cytosol] + L-Threonine [periplasm] => ADP [cytosol] + H+ [cytosol] + Phosphate [cytosol] + L-Threonine [cytosol]
   Genes: WP_092431879.1 and WP_092431881.1 and WP_092431883.1 and WP_092431886.1 and WP_092432128.1

140. L-threonine efflux transport via proton antiport (periplasm)
   L-Threonine [cytosol] + H+ [periplasm] => H+ [cytosol] + L-Threonine [periplasm]
   Genes: WP_092430333.1

141. L-threonine  via sodium symport (periplasm)
   Sodium [periplasm] + L-Threonine [periplasm] => Sodium [cytosol] + L-Threonine [cytosol]
   Genes: WP_092429867.1

Genes: WP_092429994.1, WP_092435629.1, WP_092432302.1, WP_092430888.1, WP_092429280.1, WP_092427860.1, WP_092427862.1, WP_092427923.1, WP_092427858.1, WP_092427561.1, WP_092427121.1, WP_092430604.1, WP_092435145.1, WP_092430644.1, WP_092431630.1, WP_092427683.1, WP_092433298.1, WP_092429581.1, WP_092431062.1, WP_092427541.1, WP_092430783.1, WP_092431953.1, WP_092432992.1, WP_092431951.1, WP_092431955.1, WP_092432996.1, WP_092427852.1, WP_092432960.1, WP_092428639.1, WP_092428806.1, WP_092432880.1, WP_092433936.1, WP_092431879.1, WP_092431881.1, WP_092431883.1, WP_092431886.1, WP_092432128.1, WP_092432591.1, WP_092432593.1, WP_092432594.1, WP_092432596.1, WP_092432763.1, WP_092429164.1, WP_092429505.1, WP_092429503.1, WP_092431361.1, WP_092430847.1, WP_092433852.1, WP_092428013.1, WP_092428014.1, WP_092429097.1, WP_092435131.1, WP_092429532.1, WP_092434073.1, WP_092435128.1, WP_092429492.1, WP_092433534.1, WP_092433536.1, WP_092433538.1, WP_092432229.1, WP_092429042.1, WP_092429054.1, WP_092427565.1, WP_092430237.1, WP_092433554.1, WP_092433977.1, WP_092431425.1, WP_092431428.1, WP_092431430.1, WP_092431432.1, WP_092431753.1, WP_092431756.1, WP_092431758.1, WP_092431760.1, WP_092431824.1, WP_092430714.1, WP_092429019.1, WP_092429867.1, WP_092430333.1, WP_092428374.1, WP_092428376.1, WP_092428378.1